Organism: Notothenia coriiceps. Proteins placed by automatic annotation (unreviewed entries).

Member: cholesterol 7-desaturase (EC 1.14.19.21). Genes: LOC104958128 (A0A6I9P8W0)
  cholesterol + NADH + O2 + H(+) = 7-dehydrocholesterol + NAD(+) + 2 H2O [RHEA:51644]
  cholesterol + NADPH + O2 + H(+) = 7-dehydrocholesterol + NADP(+) + 2 H2O [RHEA:45024]

Pathway: dafachronic acid biosynthesis (steroid hormone biosynthesis) in Notothenia coriiceps.
